Styrene degradation in Torulaspora delbrueckii
Subsystem of Path2Models BMID000000142483, a genome-scale metabolic model of Torulaspora delbrueckii. It holds 1 reaction and 4 genes.
The model assigns no subsystems; reactions are grouped by the KEGG pathway of their KEGG reaction, so a group may be only a fragment of its pathway. Arrows are two-way because the pipeline did not curate directions.

1. 2-phenylacetamide amidohydrolase (MNXR706_i), EC 3.5.1.4
   H(+) + H2O + 2-phenylacetamide <=> H(+) + NH4(+) + phenylacetate  (intracellular)
   Genes: TDEL0A08060 [TDEL_0A08060] or AMD2 [TDEL_0B01680] or TDEL0D03240 [TDEL_0D03240] or TDEL0G00170 [TDEL_0G00170]